# Glycine, serine and threonine metabolism - Brevundimonas vitis
KEGG pathway bvit00260
Organism: Brevundimonas vitis (Prokaryotes > Bacteria > Alphaproteobacteria > Brevundimonas)
Derived from the reference map by orthology, which does not show that the pathway is active here.
Class: Metabolism > Amino acid metabolism

Threonine biosynthesis, aspartate => homoserine => threonine (module M00018, complete in this genome)
(1) L-Aspartate => 4-Phospho-L-aspartate. ATP + L-Aspartate <=> ADP + 4-Phospho-L-aspartate (R00480, EC 2.7.2.4). Catalysed by aspartate kinase: JIP62_09300.
(2) 4-Phospho-L-aspartate => L-Aspartate 4-semialdehyde. L-Aspartate 4-semialdehyde + Orthophosphate + NADP+ <=> 4-Phospho-L-aspartate + NADPH + H+ (R02291, EC 1.2.1.11). Catalysed by aspartate-semialdehyde dehydrogenase: JIP62_09005.
(3) L-Aspartate 4-semialdehyde <=> L-Homoserine. L-Homoserine + NAD+ <=> L-Aspartate 4-semialdehyde + NADH + H+ (R01773, EC 1.1.1.3). Catalysed by homoserine dehydrogenase: JIP62_13940. Alternatively: L-Homoserine + NADP+ <=> L-Aspartate 4-semialdehyde + NADPH + H+ (R01775, EC 1.1.1.3). Catalysed by homoserine dehydrogenase: JIP62_13940.
(4) L-Homoserine => O-Phospho-L-homoserine. ATP + L-Homoserine <=> ADP + O-Phospho-L-homoserine (R01771, EC 2.7.1.39). Catalysed by homoserine kinase type II: thrB (JIP62_13935).
(5) O-Phospho-L-homoserine => L-Threonine. O-Phospho-L-homoserine + H2O <=> L-Threonine + Orthophosphate (R01466, EC 4.2.3.1). Catalysed by threonine synthase: JIP62_13930.

Glycine cleavage system (module M00621, complete in this genome)
(1) Glycine + Lipoylprotein <=> [Protein]-S8-aminomethyldihydrolipoyllysine + CO2 (R03425, EC 1.4.4.2). Catalysed by glycine cleavage system P protein (glycine dehydrogenase) subunit 1: gcvPA (JIP62_13670); glycine cleavage system P protein (glycine dehydrogenase) subunit 2: gcvPB (JIP62_13665).
(2) [Protein]-S8-aminomethyldihydrolipoyllysine + Tetrahydrofolate <=> Dihydrolipoylprotein + 5,10-Methylenetetrahydrofolate + Ammonia (R04125, EC 2.1.2.10). Catalysed by glycine cleavage system T protein (aminomethyltransferase): gcvT (JIP62_13685).
(3) Dihydrolipoylprotein => Lipoylprotein. Dihydrolipoylprotein + NAD+ <=> Lipoylprotein + NADH + H+ (R03815, EC 1.8.1.4). Catalysed by dihydrolipoyl dehydrogenase: lpdA (JIP62_01975), lpdA (JIP62_06795), lpdA (JIP62_09440).
(4) From the substrate of step 2: Glycine + Tetrahydrofolate => Ammonia + 5,10-Methylenetetrahydrofolate. Glycine + Tetrahydrofolate + NAD+ <=> 5,10-Methylenetetrahydrofolate + Ammonia + CO2 + NADH + H+ (R01221, EC 1.4.1.27). Catalysed by glycine cleavage system P protein (glycine dehydrogenase) subunit 1: gcvPA; glycine cleavage system P protein (glycine dehydrogenase) subunit 2: gcvPB; dihydrolipoyl dehydrogenase: lpdA; glycine cleavage system T protein (aminomethyltransferase): gcvT; glycine cleavage system H protein: gcvH (JIP62_13680).

Cysteine biosynthesis, homocysteine + serine => cysteine (module M00338, complete in this genome)
(1) L-Serine + L-Homocysteine => L-Cystathionine. L-Serine + L-Homocysteine <=> L-Cystathionine + H2O (R01290, EC 4.2.1.22). Catalysed by cystathionine beta-synthase: JIP62_02510.
(2) L-Cystathionine <=> L-Cysteine. L-Cystathionine + H2O <=> L-Cysteine + Ammonia + 2-Oxobutanoate (R01001, EC 4.4.1.1). Catalysed by cystathionine gamma-lyase: JIP62_02505.

Serine biosynthesis, glycerate-3P => serine (module M00020, partly present)
(1) 3-Phospho-D-glycerate <=> 3-Phosphonooxypyruvate. 3-Phospho-D-glycerate + NAD+ <=> 3-Phosphonooxypyruvate + NADH + H+ (R01513, EC 1.1.1.95). Catalysed by D-3-phosphoglycerate dehydrogenase / 2-oxoglutarate reductase: serA (JIP62_00895).
(2) 3-Phosphonooxypyruvate <=> O-Phospho-L-serine. O-Phospho-L-serine + 2-Oxoglutarate <=> 3-Phosphonooxypyruvate + L-Glutamate (R04173, EC 2.6.1.52). Catalysed by phosphoserine aminotransferase: JIP62_05480.
(3) O-Phospho-L-serine => L-Serine. Reaction R00582. No gene is listed for this step.

Further reactions
- Glycine <=> L-Serine. 5,10-Methylenetetrahydrofolate + Glycine + H2O <=> Tetrahydrofolate + L-Serine (R00945, EC 2.1.2.1). Catalysed by glycine hydroxymethyltransferase: JIP62_01710.
- L-Serine => Pyruvate. L-Serine <=> Pyruvate + Ammonia (R00220, EC 4.3.1.19). Catalysed by threonine dehydratase: JIP62_08915, JIP62_11990.
- L-Threonine <=> Glycine. L-Threonine <=> Glycine + Acetaldehyde (R00751, EC 4.1.2.48). Catalysed by threonine aldolase: JIP62_02260.
- Glycine <=> L-2-Amino-3-oxobutanoic acid. Acetyl-CoA + Glycine <=> CoA + L-2-Amino-3-oxobutanoic acid (R00371, EC 2.3.1.29). Catalysed by glycine C-acetyltransferase: JIP62_13150.
- Aminoacetone => Methylglyoxal. Aminoacetone + H2O + Oxygen <=> Methylglyoxal + Ammonia + Hydrogen peroxide (R02529, EC 1.4.3.4). Catalysed by monoamine oxidase: JIP62_10165.
- Glycine => 5-Aminolevulinate. Succinyl-CoA + Glycine <=> 5-Aminolevulinate + CoA + CO2 (R00830, EC 2.3.1.37). Catalysed by 5-aminolevulinate synthase: hemA (JIP62_01700).
- Glycine <=> L-Allothreonine. L-Allothreonine <=> Glycine + Acetaldehyde (R06171, EC 4.1.2.48). Catalysed by threonine aldolase: JIP62_02260.
- L-Threonine => 2-Oxobutanoate. L-Threonine <=> 2-Oxobutanoate + Ammonia (R00996, EC 4.3.1.19). Catalysed by threonine dehydratase: JIP62_08915, JIP62_11990.
- L-Threonine => L-2-Amino-3-oxobutanoic acid. L-Threonine + NAD+ <=> L-2-Amino-3-oxobutanoic acid + NADH + H+ (R01465, EC 1.1.1.103). Catalysed by threonine 3-dehydrogenase: tdh (JIP62_13155).
- L-Serine => L-Cysteine. L-Serine + Hydrogen sulfide <=> L-Cysteine + H2O (R00891, EC 4.2.1.22). Catalysed by cystathionine beta-synthase: JIP62_02510.
- L-Serine => L-Tryptophan. L-Serine + Indoleglycerol phosphate <=> L-Tryptophan + D-Glyceraldehyde 3-phosphate + H2O (R02722, EC 4.2.1.20). Catalysed by tryptophan synthase alpha chain: JIP62_11730; tryptophan synthase beta chain: trpB (JIP62_11725).
- 2-Phospho-D-glycerate <=> 3-Phospho-D-glycerate (R01518, EC 5.4.2.11). Catalysed by 2,3-bisphosphoglycerate-dependent phosphoglycerate mutase: gpmA (JIP62_07285).

Modules complete in this genome
- Cysteine biosynthesis, homocysteine + serine => cysteine (M00338)
- Threonine biosynthesis, aspartate => homoserine => threonine (M00018)
- Glycine cleavage system (M00621)
